Organism: Salegentibacter agarivorans. Proteins placed by automatic annotation (unreviewed entries).

Other members. Genes: lspA (SAMN04488033_109141, A0A1I2LN85), lspA (SAMN04488033_11220, A0A1I2M6Z6)

Pathway: lipoprotein biosynthesis (signal peptide cleavage) (protein modification) in Salegentibacter agarivorans.
